# Arginine and proline metabolism - Anguilla rostrata (American eel)
KEGG pathway arot00330
Organism: Anguilla rostrata (American eel) (Eukaryotes > Animals > Fishes > other Teleostei)
Genes are placed on KEGG's reference pathway by orthology. The organism may not use every step.
Class: Metabolism > Amino acid metabolism

## Proline metabolism (module M00972, complete in this genome)
1. L-Ornithine <=> L-Glutamate 5-semialdehyde. L-Ornithine + 2-Oxoglutarate <=> L-Glutamate 5-semialdehyde + L-Glutamate (R00667, EC 2.6.1.13). Catalysed by ornithine--oxo-acid transaminase: 135244524.
2. L-Glutamate 5-semialdehyde <=> (S)-1-Pyrroline-5-carboxylate. L-Glutamate 5-semialdehyde <=> (S)-1-Pyrroline-5-carboxylate + H2O (R03314). Non-enzymatic.
3. (S)-1-Pyrroline-5-carboxylate <=> L-Proline. L-Proline + NAD+ <=> (S)-1-Pyrroline-5-carboxylate + NADH + H+ (R01248, EC 1.5.1.2). Catalysed by pyrroline-5-carboxylate reductase: 135243625, pycr1b (135249321), pycr3 (135254227). Alternatively: L-Proline + NADP+ <=> (S)-1-Pyrroline-5-carboxylate + NADPH + H+ (R01251, EC 1.5.1.2). Catalysed by pyrroline-5-carboxylate reductase: 135243625, pycr1b, pycr3.
4. L-Proline => (S)-1-Pyrroline-5-carboxylate. L-Proline + Quinone <=> (S)-1-Pyrroline-5-carboxylate + Hydroquinone (R01253, EC 1.5.5.2). Catalysed by proline dehydrogenase: 135239581, prodhb (135264781).

## Creatine pathway (module M00047, complete in this genome)
1. L-Arginine <=> Guanidinoacetate. L-Arginine + Glycine <=> L-Ornithine + Guanidinoacetate (R00565, EC 2.1.4.1). Catalysed by glycine amidinotransferase: gatm (135255407).
2. Guanidinoacetate => Creatine. S-Adenosyl-L-methionine + Guanidinoacetate <=> S-Adenosyl-L-homocysteine + Creatine (R01883, EC 2.1.1.2). Catalysed by guanidinoacetate N-methyltransferase: gamt (135252896).
3. Creatine => Phosphocreatine. ATP + Creatine <=> ADP + Phosphocreatine (R01881, EC 2.7.3.2). Catalysed by creatine kinase: 135233179; creatine kinase M-type: ckmb (135236924), zgc:172076 (135244400), ckma (135263725).
4. Phosphocreatine => Creatinine. Phosphocreatine <=> Creatinine + Orthophosphate (R07420). Non-enzymatic.

## Proline biosynthesis, glutamate => proline (module M00015, complete in this genome)
1. L-Glutamate => L-Glutamyl 5-phosphate. ATP + L-Glutamate <=> ADP + L-Glutamyl 5-phosphate (R00239, EC 2.7.2.11). Catalysed by delta-1-pyrroline-5-carboxylate synthetase: aldh18a1 (135247590).
2. L-Glutamyl 5-phosphate => L-Glutamate 5-semialdehyde. L-Glutamate 5-semialdehyde + Orthophosphate + NADP+ <=> L-Glutamyl 5-phosphate + NADPH + H+ (R03313, EC 1.2.1.41). Catalysed by delta-1-pyrroline-5-carboxylate synthetase: aldh18a1.
3. L-Glutamate 5-semialdehyde <=> (S)-1-Pyrroline-5-carboxylate. L-Glutamate 5-semialdehyde <=> (S)-1-Pyrroline-5-carboxylate + H2O (R03314). Non-enzymatic.
4. (S)-1-Pyrroline-5-carboxylate <=> L-Proline. Reaction R01251 (135243625, pycr1b, pycr3), as in step 3 of module M00972.

## Polyamine biosynthesis, arginine => agmatine => putrescine => spermidine (module M00133, partly present)
1. L-Arginine => Agmatine. Reaction R00566. No gene is listed for this step.
2. Agmatine => Putrescine. Reaction R01157. No gene is listed for this step.
3. New starting compound: S-Adenosyl-L-methionine => S-Adenosylmethioninamine. S-Adenosyl-L-methionine + H+ <=> S-Adenosylmethioninamine + CO2 (R00178, EC 4.1.1.50). Catalysed by S-adenosylmethionine decarboxylase: amd1 (135257366).
4. S-Adenosylmethioninamine + Putrescine => Spermidine. S-Adenosylmethioninamine + Putrescine <=> 5'-Methylthioadenosine + Spermidine (R01920, EC 2.5.1.16). Catalysed by spermidine synthase: srm (135235387).

## GABA biosynthesis, eukaryotes, putrescine => GABA (module M00135, partly present)
1. Putrescine => N-Acetylputrescine. Reaction R01156. No gene is listed for this step.
2. N-Acetylputrescine => N4-Acetylaminobutanal. N-Acetylputrescine + H2O + Oxygen <=> N4-Acetylaminobutanal + Ammonia + Hydrogen peroxide (R04025, EC 1.4.3.4). Catalysed by monoamine oxidase: si:ch211-127i16.2 (135238920), 135250092, 135250549.
3. N4-Acetylaminobutanal => 4-Acetamidobutanoate. N4-Acetylaminobutanal + NAD+ + H2O <=> 4-Acetamidobutanoate + NADH + H+ (R05050, EC 1.2.1.3). Catalysed by aldehyde dehydrogenase (NAD+): 135235790, aldh16a1 (135243118), 135264143, aldh3a2b (135264144), 135264633; aldehyde dehydrogenase family 9 member A1: aldh9a1a.1 (135253868); aldehyde dehydrogenase family 7 member A1: aldh7a1 (135238952).
4. 4-Acetamidobutanoate => 4-Aminobutanoate. Reaction R01987. No gene is listed for this step.

## Further reactions
- L-Glutamate 5-semialdehyde => L-Glutamate. L-Glutamate 5-semialdehyde + NADP+ + H2O <=> L-Glutamate + NADPH + H+ (R13148, EC 1.2.1.88). Catalysed by 1-pyrroline-5-carboxylate dehydrogenase: aldh4a1 (135237487).
- L-Arginine => L-Ornithine. L-Arginine + H2O <=> L-Ornithine + Urea (R00551, EC 3.5.3.1). Catalysed by arginase: arg2 (135243991), arg1 (135247326).
- L-Arginine => N(omega)-Hydroxyarginine. L-Arginine + Oxygen + NADPH + H+ <=> N(omega)-Hydroxyarginine + NADP+ + H2O (R00558, EC 1.14.13.39). Catalysed by nitric-oxide synthase, brain: nos1 (135264797).
- N(omega)-Hydroxyarginine => Nitric oxide. NADPH + 2 N(omega)-Hydroxyarginine + 2 Oxygen + H+ <=> NADP+ + 2 Nitric oxide + 2 L-Citrulline + 2 H2O (R00111, EC 1.14.13.39). Catalysed by nitric-oxide synthase, brain: nos1.
- 4-Guanidinobutanoate <=> 4-Aminobutanoate. 4-Guanidinobutanoate + H2O <=> 4-Aminobutanoate + Urea (R01990, EC 3.5.3.7). Catalysed by taurocyamine/4-guanidinobutanoate/3-guanidinopropanoate hydrolase: agmat (135234567).
- 4-Aminobutanoate => 4-Guanidinobutanoate. L-Arginine + 4-Aminobutanoate <=> L-Ornithine + 4-Guanidinobutanoate (R01989, EC 2.1.4.1). Catalysed by glycine amidinotransferase: gatm.
- 4-Aminobutanoate <=> Homocarnosine. ATP + L-Histidine + 4-Aminobutanoate <=> ADP + Orthophosphate + Homocarnosine (R01991, EC 6.3.2.11). Catalysed by carnosine synthase: 135259518.
- 4-Aminobutanoate => Homocarnosine. Homocarnosine + H2O <=> 4-Aminobutanoate + L-Histidine (R01992, EC 3.4.13.18, 3.4.13.20). Catalysed by beta-Ala-His dipeptidase: cndp2 (135258317); cytosolic nonspecific dipeptidase: 135262055.
- Putrescine => 4-Aminobutyraldehyde. Putrescine + Oxygen + H2O <=> 4-Aminobutyraldehyde + Ammonia + Hydrogen peroxide (R01151, EC 1.4.3.22). Catalysed by diamine oxidase: aoc1 (135252782).
- 4-Aminobutyraldehyde => 4-Aminobutanoate. 4-Aminobutyraldehyde + NADP+ + H2O <=> 4-Aminobutanoate + NADPH + H+ (R01986, EC 1.2.1.3). Catalysed by aldehyde dehydrogenase (NAD+): 135235790, aldh16a1, 135264143, aldh3a2b, 135264633; aldehyde dehydrogenase family 9 member A1: aldh9a1a.1; aldehyde dehydrogenase family 7 member A1: aldh7a1.
- 4-Aminobutyraldehyde => 4-Aminobutanoate. 4-Aminobutyraldehyde + NAD+ + H2O <=> 4-Aminobutanoate + NADH + H+ (R02549, EC 1.2.1.3). Catalysed by aldehyde dehydrogenase (NAD+): 135235790, aldh16a1, 135264143, aldh3a2b, 135264633; aldehyde dehydrogenase family 9 member A1: aldh9a1a.1; aldehyde dehydrogenase family 7 member A1: aldh7a1.
- S-Adenosylmethioninamine + Spermidine => Spermine. S-Adenosylmethioninamine + Spermidine <=> 5'-Methylthioadenosine + Spermine (R02869, EC 2.5.1.22). Catalysed by spermine synthase: sms (135263137).
- L-Glutamate 5-semialdehyde => L-Glutamate. L-Glutamate 5-semialdehyde + NAD+ + H2O <=> L-Glutamate + NADH + H+ (R00245, EC 1.2.1.88). Catalysed by 1-pyrroline-5-carboxylate dehydrogenase: aldh4a1.
- (S)-1-Pyrroline-5-carboxylate => L-Glutamate. (S)-1-Pyrroline-5-carboxylate + NAD+ + 2 H2O <=> L-Glutamate + NADH + H+ (R00707, EC 1.2.1.88). Catalysed by 1-pyrroline-5-carboxylate dehydrogenase: aldh4a1.
- L-Proline => Hydroxyproline. L-Proline + 2-Oxoglutarate + Oxygen <=> Hydroxyproline + Succinate + CO2 (R01252, EC 1.14.11.2). Catalysed by prolyl 4-hydroxylase: p4ha3 (135236472), 135244472, p4ha1a (135247327), p4ha2 (135262698), 135262699.
- Hydroxyproline => L-1-Pyrroline-3-hydroxy-5-carboxylate. Hydroxyproline + Quinone <=> L-1-Pyrroline-3-hydroxy-5-carboxylate + Hydroquinone (R03295, EC 1.5.5.3). Catalysed by hydroxyproline dehydrogenase: prodh2 (135249204).
- L-1-Pyrroline-3-hydroxy-5-carboxylate => Hydroxyproline. Hydroxyproline + NAD+ <=> L-1-Pyrroline-3-hydroxy-5-carboxylate + NADH + H+ (R03291, EC 1.5.1.2). Catalysed by pyrroline-5-carboxylate reductase: 135243625, pycr1b, pycr3.
- L-1-Pyrroline-3-hydroxy-5-carboxylate => Hydroxyproline. Hydroxyproline + NADP+ <=> L-1-Pyrroline-3-hydroxy-5-carboxylate + NADPH + H+ (R03293, EC 1.5.1.2). Catalysed by pyrroline-5-carboxylate reductase: 135243625, pycr1b, pycr3.
- L-4-Hydroxyglutamate semialdehyde => L-erythro-4-Hydroxyglutamate. L-erythro-4-Hydroxyglutamate + NADH + H+ <=> L-4-Hydroxyglutamate semialdehyde + NAD+ + H2O (R05051, EC 1.2.1.88). Catalysed by 1-pyrroline-5-carboxylate dehydrogenase: aldh4a1.
- L-erythro-4-Hydroxyglutamate => (4R)-4-Hydroxy-2-oxoglutarate. L-erythro-4-Hydroxyglutamate + 2-Oxoglutarate <=> (4R)-4-Hydroxy-2-oxoglutarate + L-Glutamate (R05052, EC 2.6.1.1). Catalysed by aspartate aminotransferase, cytoplasmic: 135261306; aspartate aminotransferase, mitochondrial: 135255785.
- (4R)-4-Hydroxy-2-oxoglutarate => Glyoxylate + Pyruvate. (4R)-4-Hydroxy-2-oxoglutarate <=> Pyruvate + Glyoxylate (R00471, EC 4.1.3.16). Catalysed by 4-hydroxy-2-oxoglutarate aldolase: hoga1 (135247448).
- L-1-Pyrroline-3-hydroxy-5-carboxylate => L-erythro-4-Hydroxyglutamate. L-1-Pyrroline-3-hydroxy-5-carboxylate + NAD+ + 2 H2O <=> L-erythro-4-Hydroxyglutamate + NADH + H+ (R04444, EC 1.2.1.88). Catalysed by 1-pyrroline-5-carboxylate dehydrogenase: aldh4a1.
- L-1-Pyrroline-3-hydroxy-5-carboxylate => L-erythro-4-Hydroxyglutamate. L-1-Pyrroline-3-hydroxy-5-carboxylate + NADP+ + 2 H2O <=> L-erythro-4-Hydroxyglutamate + NADPH + H+ (R04445, EC 1.2.1.88). Catalysed by 1-pyrroline-5-carboxylate dehydrogenase: aldh4a1.
- D-Proline => 1-Pyrroline-2-carboxylate. D-Proline + Oxygen <=> 1-Pyrroline-2-carboxylate + Hydrogen peroxide (R02894, EC 1.4.3.3). Catalysed by D-amino-acid oxidase: 135264740.
- Peptide => L-Proline. Peptide + H2O <=> L-Proline + Peptide (R00135, EC 3.4.11.5). Catalysed by cytosol aminopeptidase: lap3 (135254564).
- trans-3-Hydroxy-L-proline => 1-Pyrroline-2-carboxylate. trans-3-Hydroxy-L-proline <=> 1-Pyrroline-2-carboxylate + H2O (R04374, EC 4.2.1.77). Catalysed by trans-L-3-hydroxyproline dehydratase: 135257065.

## Modules complete in this genome
- Polyamine biosynthesis, arginine => ornithine => putrescine (M00134)
- Creatine pathway (M00047)
- Proline biosynthesis, glutamate => proline (M00015)
- Proline degradation, proline => glutamate (M00970)
- Proline metabolism (M00972)
